# Galactose metabolism - Halorussus limi
KEGG pathway halx00052
Organism: Halorussus limi (Prokaryotes > Archaea > Methanobacteriota > Halorussus)
The steps and any description are KEGG's general ones. This genome's genes are matched to them by orthology.
Class: Metabolism > Carbohydrate metabolism

[Reactions]
* UDP-alpha-D-galactose <=> UDP-glucose. UDP-glucose <=> UDP-alpha-D-galactose (R00291, EC 5.1.3.2). Catalysed by UDP-glucose 4-epimerase: M0R89_13865, M0R89_17805, M0R89_19460.
* D-Galactonate => 2-Dehydro-3-deoxy-D-galactonate. D-Galactonate <=> 2-Dehydro-3-deoxy-D-galactonate + H2O (R03033, EC 4.2.1.140, 4.2.1.6). Catalysed by galactonate dehydratase: M0R89_15355, dgoD (M0R89_19630), M0R89_23250; gluconate/galactonate dehydratase: M0R89_12595.
* alpha-D-Glucose <=> alpha-D-Glucose 6-phosphate. ATP + alpha-D-Glucose <=> ADP + alpha-D-Glucose 6-phosphate (R01786, EC 2.7.1.2). Catalysed by glucokinase: M0R89_09305.
* Sucrose => D-Glucose + D-Fructose. Sucrose + H2O <=> D-Fructose + D-Glucose (R00801, EC 3.2.1.10). Catalysed by oligo-1,6-glucosidase: M0R89_14765.
* D-Glucose 1-phosphate <=> alpha-D-Glucose 6-phosphate (R00959, EC 5.4.2.2). Catalysed by phosphomannomutase / phosphoglucomutase: glmM (M0R89_07625).

[Other genes on the map]
* M0R89_08040: sugar kinase [K28886; EC 2.7.1.178, 2.7.1.58]
